Pathway: RNA polymerase - Vulcanisaeta souniana
KEGG pathway vso03020
Organism: Vulcanisaeta souniana (Prokaryotes > Archaea > Thermoproteota > Vulcanisaeta)
Projected from a reference pathway through KEGG orthologs, so not all of it need apply to this organism.
Only part of this genome's gene assignments is listed here.
Class: Genetic Information Processing > Transcription

## Genes
  Vsou_08380: DNA-directed RNA polymerase subunit A' [K03041; EC 2.7.7.6]
  Vsou_08370: DNA-directed RNA polymerase subunit A'' [K03042; EC 2.7.7.6]
  Vsou_04990: DNA-directed RNA polymerase subunit D [K03047; EC 2.7.7.6]
  Vsou_14950: DNA-directed RNA polymerase [K03049; EC 2.7.7.6]
  Vsou_08400: hypothetical protein [K03053; EC 2.7.7.6]
  Vsou_08520: DNA-directed RNA polymerase subunit K [K03055; EC 2.7.7.6]
  Vsou_23530: DNA-directed RNA polymerase subunit L [K03056; EC 2.7.7.6]
  Vsou_05030: DNA-directed RNA polymerase subunit N [K03058; EC 2.7.7.6]
  Vsou_12070: hypothetical protein [K03059; EC 2.7.7.6]
  Vsou_08390: DNA-directed RNA polymerase subunit B [K13798; EC 2.7.7.6]
